A KEGG organism pathway
Organism: Clostridium pasteurianum DSM 525 = ATCC 6013 (Prokaryotes > Bacteria > Clostridia > Clostridium)
Derived from the reference map by orthology, which does not show that the pathway is active here.

[Genes]
mutS3 (CPAST_c19520): DNA mismatch repair protein MutS [K03555]
mutS1 (CPAST_c09560): endonuclease MutS2 [K07456]
mutS2 (CPAST_c16890): endonuclease MutS2 [K07456]
mutS5 (CPAST_c31460): endonuclease MutS2 [K07456]
mutL (CPAST_c19530): DNA mismatch repair protein MutL [K03572]
helD1 (CPAST_c08720): helicase IV [K03657; EC 5.6.2.4]
helD2 (CPAST_c11940): helicase IV [K03657; EC 5.6.2.4]
pcrA (CPAST_c13360): ATP-dependent DNA helicase PcrA [K03657; EC 5.6.2.4]
rep (CPAST_c15360): ATP-dependent DNA helicase Rep [K03657; EC 5.6.2.4]
CPAST_c17880: UvrD/REP helicase [K03657; EC 5.6.2.4]
helD3 (CPAST_c26300): helicase IV [K03657; EC 5.6.2.4]
xseA (CPAST_c19080): exodeoxyribonuclease 7 large subunit [K03601; EC 3.1.11.6]
xseB (CPAST_c19090): exodeoxyribonuclease 7 small subunit [K03602; EC 3.1.11.6]
recJ1 (CPAST_c17450): single-stranded-DNA-specific exonuclease RecJ [K07462; EC 3.1.-.-]
ssb1 (CPAST_c28690): single-stranded DNA-binding protein 1 [K03111]
ssb3 (CPAST_c40820): single-stranded DNA-binding protein 3 [K03111]
dnaE (CPAST_c27670): DNA polymerase III subunit alpha [K02337; EC 2.7.7.7]
polC (CPAST_c39190): DNA polymerase III PolC-type [K03763; EC 2.7.7.7]
dnaN (CPAST_c00020): DNA polymerase III subunit beta [K02338; EC 2.7.7.7]
dnaX (CPAST_c00440): DNA polymerase III subunit gamma/tau [K02343; EC 2.7.7.7]
holA (CPAST_c23210): DNA polymerase III, delta subunit [K02340; EC 2.7.7.7]
CPAST_c01190: DNA polymerase III subunit delta [K02341; EC 2.7.7.7]
ligA1 (CPAST_c13370): DNA ligase [K01972; EC 6.5.1.2]
mjaIIIM (CPAST_c30880): modification methylase MjaIII [K06223; EC 2.1.1.72]

Name of this pathway: Mismatch repair - Clostridium pasteurianum DSM 525 = ATCC 6013
KEGG pathway cpae03430
Class: Genetic Information Processing > Replication and repair
